Organism: Xenopus tropicalis

Inferred computationally, by protein orthology, from the curated human pathway; names of forms and residue numbers follow that pathway's proteins.

Steps in order:

Step 1: Formation of Cyclin A:Cdk2 complexes
Equation: CDK2 + CCNA → CCNA:CDK2
Takes place in: cytosol
Where:
  CCNA = any of CCNA1, CCNA2
  CCNA:CDK2 = complex of CDK2, CCNA
References, PMID: 1312467
Followed by: step 2

Step 2: Translocation of Cyclin A:Cdk2 complexes to the nucleus
Equation: CCNA:CDK2 [cytosol] → CCNA:CDK2 [nucleoplasm]
References, PMID: 11907280
Followed by: step 3, step 5, step 9

Step 3: Phosphorylation of Cyclin A:Cdk2 at Tyr 15
Equation: CCNA:CDK2 + ATP → ADP + CCNA:p-Y15-CDK2
Takes place in: nucleoplasm
Enzyme or catalyst: WEE1, protein tyrosine kinase activity (EC 2.7.10.2)
Positive regulators: CABLES1
Where:
  CCNA:p-Y15-CDK2 = complex of p-Y15-CDK2 (cdk2), CCNA
  p-Y15-CDK2 (cdk2): with O4'-phospho-L-tyrosine at 15
References, PMID: 1396589, 11585773
Followed by: step 4

Step 4: Cdc25A mediated dephosphorylation of Cyclin A:phospho-Cdk2
Equation: H2O + CCNA:p-Y15-CDK2 → CCNA:CDK2 + Pi
Takes place in: nucleoplasm
Enzyme or catalyst: Cdc25 A/B, phosphoprotein phosphatase activity (EC 3.1.3.55)
Where:
  Cdc25 A/B = any of Homologues of CDC25A, CDC25B
  Homologues of CDC25A = any of cdc25b, CDC25A
References, PMID: 10454565
Followed by: step 5

Step 5: CAK-mediated phosphorylation of Cyclin A:Cdk2
Equation: CCNA:CDK2 + ATP → ADP + CCNA:p-T160-CDK2
Takes place in: nucleoplasm
Enzyme or catalyst: CAK, protein serine/threonine kinase activity (EC 2.7.11.-)
Where:
  CCNA:p-T160-CDK2 = complex of p-T160-CDK2 (cdk2), CCNA
  p-T160-CDK2 (cdk2): with O-phospho-L-threonine at 160
  CAK = complex of MNAT1, CDK7, CCNH
References, PMID: 7629134
Followed by: step 10, step 6
Leads on, in another pathway, to: CDKN1A (p21) prevents association of Cyclin A:Cdk2 with Cdh1; Association of Cyclin A:Cdk2 with Cdh1

Step 6: Phosphorylation of proteins involved in the G1/S transition by Cyclin A:Cdk2
Equation: FZR1,p-S795-RB1 + ATP → ADP + p-FZR1,p-RB1
Takes place in: nucleoplasm
Enzyme or catalyst: CCNA:p-T160-CDK2, cyclin-dependent protein serine/threonine kinase activity (EC 2.7.11.22)
Where:
  FZR1,p-S795-RB1 = any of FZR1, p-S795-RB1
  p-S795-RB1: with O-phospho-L-serine at 795
  p-FZR1,p-RB1 = any of p-FZR1, phospho-rb1
  p-FZR1: with phosphorylated residue
  phospho-rb1: with O-phospho-L-serine at 795, O-phospho-L-serine at 230, O-phospho-L-serine at 249, O-phospho-L-threonine at 252, O-phospho-L-serine at 608, O-phospho-L-serine at 612, O-phospho-L-serine at 780, O-phospho-L-serine at 788, O-phospho-L-serine at 807, O-phospho-L-serine at 811, O-phospho-L-threonine at 356, O-phospho-L-threonine at 373, O-phospho-L-threonine at 821, O-phospho-L-threonine at 826
References, PMID: 12730199, 10323868, 10375532, 16582612

Step 7: Translocation of p21 to the nucleus
Equation: CDKN1A [cytosol] → CDKN1A [nucleoplasm]
References, PMID: 9632134
Followed by: step 9
Leads on, in another pathway, to: Inactivation of Cyclin E:Cdk2 complexes by p27/p21

Step 8: Translocation of p27 to the nucleoplasm
Equation: CDKN1B [cytosol] → CDKN1B [nucleoplasm]
References, PMID: 9632134
Followed by: step 9
Leads on, in another pathway, to: Inactivation of Cyclin E:Cdk2 complexes by p27/p21

Step 9: Inactivation of Cyclin A:Cdk2 complexes by p27/p21
Equation: CCNA:CDK2 + p21,p27 → Cyclin A:Cdk2:p21/p27 complex
Takes place in: nucleoplasm
Enzyme or catalyst: p21,p27, cyclin-dependent protein serine/threonine kinase inhibitor activity
Where:
  p21,p27 = any of CDKN1A, CDKN1B
  Cyclin A:Cdk2:p21/p27 complex = complex of CCNA:CDK2, p21,p27
References, PMID: 8242751, 10323868, 7624798
Followed by: step 10
Leads on, in another pathway, to: Cyclin E/A:Cdk2-mediated phosphorylation of p27/p21; CDKN1A (p21) prevents association of Cyclin A:Cdk2 with Cdh1

Step 10: Cyclin A:Cdk2 mediated phosphorylation of p27/p21
Equation: Cyclin A:Cdk2:p21/p27 complex + ATP → ADP + Cyclin A:Cdk2:phospho-p27/p21 complex
Takes place in: nucleoplasm
Enzyme or catalyst: Cyclin A:Cdk2:p21/p27 complex, cyclin-dependent protein serine/threonine kinase activity (EC 2.7.11.22)
Where:
  Cyclin A:Cdk2:phospho-p27/p21 complex = complex of CCNA:CDK2, phospho-p27/p21
  phospho-p27/p21 = any of phospho-cdkn1b {O-phospho-L-threonine at 187}, phospho-cdkn1a {O-phospho-L-serine at 130}
References, PMID: 11231585, 10323868

Participating genes (sub-pathways included) (19): cables1, ccna1, ccna2, ccnd1, ccne1, ccne2, ccnh, cdc25a, cdc25b, cdk2, cdk4, cdk7, cdkn1a, cdkn1b, fzr1, mnat1, ptk6, rb1, wee1

Pathway: Cyclin A:Cdk2-associated events at S phase entry
Reactome R-XTR-69656; GO: positive regulation of DNA replication (GO:0045740)

Parent pathway: S Phase
Sub-pathways:
- SCF(Skp2)-mediated degradation of p27/p21

References, PMID: 1396589, 11231585, 15014502, 10454565, 11907280, 7629134